Oxidative Phosphorylation in Skermanella stibiiresistens SB22
Subsystem of EMBL GEMs Skermanella stibiiresistens SB22, a genome-scale metabolic model of Skermanella stibiiresistens SB22. It holds 26 reactions and 38 genes.
The model file names no subsystems; reactions are grouped by the subsystem or pathway that their identifiers have in BiGG, VMH, KEGG or MetaCyc, so a group may be only a fragment of its pathway.

- 2 H+ [cytosol] + 0.5 O2 [cytosol] + Ubiquinol-8 [cytosol] → H2O [cytosol] + Ubiquinone-8 [cytosol] + 2 H+ [periplasm]. Cytochrome oxidase bd (ubiquinol-8: 2 protons) (periplasm), encoded by WP_037457818.1 and WP_037457820.1.
- 2.5 H+ [cytosol] + 0.5 O2 [cytosol] + Ubiquinol-8 [cytosol] → H2O [cytosol] + Ubiquinone-8 [cytosol] + 2.5 H+ [extracellular space]. Cytochrome oxidase bo3 (ubiquinol-8: 2.5 protons), encoded by WP_037446026.1 and WP_037446027.1 and WP_051511382.1 and WP_084164149.1.
- 4 H+ [cytosol] + 0.5 O2 [cytosol] + Ubiquinol-8 [cytosol] → H2O [cytosol] + Ubiquinone-8 [cytosol] + 4 H+ [periplasm]. Cytochrome oxidase bo3 (ubiquinol-8: 4 protons) (periplasm), encoded by WP_037446026.1 and WP_037446027.1 and WP_051511382.1 and WP_084164149.1.
- Formate [cytosol] + 3 H+ [cytosol] + Ubiquinone-8 [cytosol] → CO2 [cytosol] + Ubiquinol-8 [cytosol] + 2 H+ [extracellular space]. Formate dehydrogenase (quinone-8: 2 protons) (EC 1.2.2.1), encoded by (WP_037449163.1 and WP_037451196.1 and WP_051512167.1) or (WP_037451196.1 and WP_051512167.1 and WP_051512393.1).
- Formate [cytosol] + 3 H+ [cytosol] + Menaquinone 8 [cytosol] → CO2 [cytosol] + Menaquinol 8 [cytosol] + 2 H+ [extracellular space]. Formate Dehydrogenase (menaquinone-8: 2 protons) (EC 1.2.2.1), encoded by (WP_037449163.1 and WP_037451196.1 and WP_051512167.1) or (WP_037451196.1 and WP_051512167.1 and WP_051512393.1).
- 2 H+ [cytosol] + Ubiquinone-8 [cytosol] + Formate [periplasm] → Ubiquinol-8 [cytosol] + CO2 [periplasm] + H+ [periplasm]. Formate dehydrogenase (quinone-8) (periplasm), encoded by (WP_037451196.1 and WP_051512393.1) or (WP_051512167.1 and WP_051512393.1) or (WP_037449163.1 and WP_037451196.1 and WP_051512167.1) or (WP_037451196.1 and WP_051512167.1 and WP_051512393.1).
- 2 H+ [cytosol] + Ubiquinone-8 [cytosol] + Formate [periplasm] → CO2 [cytosol] + Ubiquinol-8 [cytosol] + H+ [periplasm]. Formate dehydrogenase (quinone-8) (periplasm) (EC 1.2.2.1), encoded by (WP_037449163.1 and WP_037451196.1 and WP_051512167.1) or (WP_037451196.1 and WP_051512167.1 and WP_051512393.1).
- 2 H+ [cytosol] + Menaquinone 8 [cytosol] + Formate [periplasm] → Menaquinol 8 [cytosol] + CO2 [periplasm] + H+ [periplasm]. Formate Dehydrogenase (menaquinone-8) (periplasm), encoded by (WP_037451196.1 and WP_051512393.1) or (WP_037449163.1 and WP_037451196.1 and WP_051512167.1) or (WP_037451196.1 and WP_051512167.1 and WP_051512393.1).
- 2 H+ [cytosol] + Menaquinone 8 [cytosol] + Formate [periplasm] → CO2 [cytosol] + Menaquinol 8 [cytosol] + H+ [periplasm]. Formate Dehydrogenase (menaquinone-8) (periplasm) (EC 1.2.2.1), encoded by (WP_037449163.1 and WP_037451196.1 and WP_051512167.1) or (WP_037451196.1 and WP_051512167.1 and WP_051512393.1).
- Glycerol 3-phosphate + Ubiquinone-8 → Dihydroxyacetone phosphate + Ubiquinol-8 in the cytosol. Glycerol-3-phosphate dehydrogenase (ubiquinone-8), encoded by WP_037456513.1.
- Ubiquinone-8 [cytosol] + D-Glucose [periplasm] + H2O [periplasm] → Ubiquinol-8 [cytosol] + D-Gluconate [periplasm] + H+ [periplasm]. Glucose dehydrogenase (ubiquinone-8 as acceptor) (periplasm), encoded by WP_037448431.1 or WP_037457784.1 or WP_051511373.1.
- L-Lactate + Ubiquinone-8 → Pyruvate + Ubiquinol-8 in the cytosol. L-Lactate dehydrogenase (ubiquinone) (EC 1.1.2.3), encoded by WP_037448293.1 or (WP_037451534.1 and WP_037451537.1 and WP_037451540.1) or (WP_037451534.1 and WP_037451537.1 and WP_037460355.1).
- L-Lactate + Menaquinone 8 → Menaquinol 8 + Pyruvate in the cytosol. L-Lactate dehydrogenase (menaquinone) (EC 1.1.2.3), encoded by WP_037448293.1 or (WP_037451534.1 and WP_037451537.1 and WP_037451540.1) or (WP_037451534.1 and WP_037451537.1 and WP_037460355.1).
- H+ + Menaquinone 8 + NADH → Menaquinol 8 + NAD+ in the cytosol. NADH dehydrogenase (menaquinone-8 & 0 protons), encoded by WP_037453436.1.
- H+ + NADH + Ubiquinone-8 → NAD+ + Ubiquinol-8 in the cytosol. NADH dehydrogenase (ubiquinone-8 ), encoded by WP_084164484.1.
- H+ + NADPH + Ubiquinone-8 → NADP+ + Ubiquinol-8 in the cytosol. NADPH Quinone Reductase (Ubiquinone-8), encoded by WP_037451551.1 or WP_037451787.1 or WP_037452303.1.
- H+ + Menaquinone 8 + NADPH → Menaquinol 8 + NADP+ in the cytosol. NADPH Quinone Reductase (Menaquinone-8), encoded by WP_037451787.1 or WP_037453436.1.
- 5 H+ + 3 NADH + Nitrite → 2 H2O + 3 NAD+ + Ammonium in the cytosol. Nitrite Reductase (NADH) (EC 1.7.1.4), encoded by WP_037454528.1 and WP_051512504.1.
- H+ + NADPH + Ubiquinone → NADP+ + Ubiquinol in the cytosol. QRr, encoded by WP_037457675.1.
- H+ + NADPH + Oxidized thioredoxin → NADP+ + Reduced thioredoxin in the cytosol. Thioredoxin reductase (NADPH) (EC 1.8.1.9), encoded by WP_037451477.1 or WP_037452348.1 or WP_037457985.1 or WP_084165225.1 or (WP_037452358.1 and WP_037457985.1).
- L-Carnitine + Crotonobetainyl-CoA ⇌ L-Carnitinyl-CoA + Crotonobetaine in the cytosol. Crotonobetainyl-CoA: carnitine CoA transferase (EC 2.8.3.21), encoded by WP_037456816.1.
- L-Carnitinyl-CoA ⇌ Crotonobetainyl-CoA + H2O in the cytosol. Carnityl-CoA dehydratse (EC 4.2.1.149), encoded by WP_037450785.1.
- 2 H+ [cytosol] + 2 Ferricytochrome c [cytosol] + Ubiquinol [cytosol] → 2 H+ [extracellular space] + 2 Ferrocytochrome c C42H53FeN8O6S2 [cytosol] + Ubiquinone [cytosol]. CYO1a, no gene assigned.
- 0.5 O2 + 2 Ferrocytochrome c C42H53FeN8O6S2 → H2O + 2 Ferricytochrome c in the cytosol. CYO1b, encoded by WP_037457962.1 and WP_037457965.1 and WP_037457968.1 and WP_037457971.1.
- 2-Demethylmenaquinone 8 + H+ + NADPH → 2-Demethylmenaquinol 8 + NADP+ in the cytosol. NADPH Quinone Reductase (2-Demethylmenaquinone-8), encoded by WP_037451787.1.
- 2-Demethylmenaquinol 8 [cytosol] + Tetrathionate [periplasm] → 2-Demethylmenaquinone 8 [cytosol] + 2 H+ [periplasm] + 2 Thiosulfate [periplasm]. Tetrathionate Dehydrogenase Demethylmenaquinol 8 periplasm, no gene assigned.

Genes: WP_037456816.1, WP_037450785.1, WP_037457962.1, WP_037457965.1, WP_037457968.1, WP_037457971.1, WP_037457818.1, WP_037457820.1, WP_037446026.1, WP_037446027.1, WP_051511382.1, WP_084164149.1, WP_037449163.1, WP_037451196.1, WP_051512167.1, WP_051512393.1, WP_037456513.1, WP_037448431.1, WP_037457784.1, WP_051511373.1, WP_037448293.1, WP_037451534.1, WP_037451537.1, WP_037451540.1, WP_037460355.1, WP_037453436.1, WP_084164484.1, WP_037451551.1, WP_037451787.1, WP_037452303.1, WP_037454528.1, WP_051512504.1, WP_037457675.1, WP_037451477.1, WP_037452348.1, WP_037457985.1, WP_084165225.1, WP_037452358.1